MapMan bin: Photosynthesis > photophosphorylation > chlororespiration > NADH dehydrogenase-like (NDH) complex > lumen subcomplex L > component PnsL2/PQL1
Species: Calamus simplicifolius
Database: MapMan bin assignment (PLAZA 5.0)
Identifier: 1.1.8.1.4.2
Parent bin: Photosynthesis > photophosphorylation > chlororespiration > NADH dehydrogenase-like (NDH) complex > lumen subcomplex L

Genes assigned to this bin (1):
- CALSI_Maker00000599
